# GAPDHS
Organism: Homo sapiens
Evidence: text mining, prediction, high-throughput screens or automatic expansion of pathway diagrams; not curated as such by hand
Identifier: O14556
Protein name: Glyceraldehyde-3-phosphate dehydrogenase, testis-specific

Text-mined or predicted regulation:
Transcription factors without a cited paper, each regulates transcription of GAPDHS: CEBPA [HOCOMOCO, PAZAR, DoRothEA confidence C]; E2F4, ESR1, ETS1, STAT1, TFAP2C [PAZAR, DoRothEA confidence D]

Intercellular roles and location: intracellular